Biotin biosynthesis in Legionella feeleii

Class: Cofactor biosynthesis. Proteins placed by automatic annotation (unreviewed entries).

Sub-pathway: 7,8-diaminononanoate from 8-amino-7-oxononanoate (SAM route)
Step 1 of 1: adenosylmethionine--8-amino-7-oxononanoate transaminase (EC 2.6.1.62). Genes: bioA (Lfee_2943, A0A0W0TI43)
  (8S)-8-amino-7-oxononanoate + S-adenosyl-L-methionine = S-adenosyl-4-methylsulfanyl-2-oxobutanoate + (7R,8S)-7,8-diammoniononanoate [RHEA:16861]

Sub-pathway: biotin from 7,8-diaminononanoate
Step 1 of 2: dethiobiotin synthase (EC 6.3.3.3). Genes: bioD (Lfee_2939, A0A0W0TIB4)
  (7R,8S)-7,8-diammoniononanoate + CO2 + ATP = (4R,5S)-dethiobiotin + ADP + phosphate + 3 H(+) [RHEA:15805]
Step 2 of 2: biotin synthase (EC 2.8.1.6). Genes: bioB (Lfee_2942, A0A0W0TI61)
  (4R,5S)-dethiobiotin + (sulfur carrier)-SH + 2 reduced [2Fe-2S]-[ferredoxin] + 2 S-adenosyl-L-methionine = (sulfur carrier)-H + biotin + 2 5'-deoxyadenosine + 2 L-methionine + 2 oxidized [2Fe-2S]-[ferredoxin] [RHEA:22060]

Not placed at a step:
Member: malonyl-[acyl-carrier protein] O-methyltransferase (EC 2.1.1.197). Genes: bioC (Lfee_2099, A0A0W0TLC0)
  malonyl-[ACP] + S-adenosyl-L-methionine = malonyl-[ACP] methyl ester + S-adenosyl-L-homocysteine [RHEA:17105]
Member: pimeloyl-[acyl-carrier protein] methyl ester esterase (EC 3.1.1.85). Genes: bioH (Lfee_2940, A0A0W0TI50)
  6-carboxyhexanoyl-[ACP] methyl ester + H2O = 6-carboxyhexanoyl-[ACP] + methanol + H(+) [RHEA:42700]
